(S)-allantoin degradation in Mesorhizobium atlanticum

Class: Nitrogen metabolism. Proteins placed by automatic annotation (unreviewed entries).

Member: ureidoglycolate lyase (EC 4.3.2.3). Genes: allA (DPM35_16685, A0A330GVY9)
  (S)-ureidoglycolate = urea + glyoxylate [RHEA:11304]
